XMP biosynthesis via de novo pathway in Pseudomonas saponiphila

Class: Purine metabolism. Proteins placed by automatic annotation (unreviewed entries).

Sub-pathway: XMP from IMP
Step 1 of 1: IMP dehydrogenase (EC 1.1.1.205). Genes: guaB (SAMN05216178_1114, A0A1H4K7P6)
  IMP + NAD(+) + H2O = XMP + NADH + H(+) [RHEA:11708]
